A KEGG organism pathway
Organism: Stenotrophomonas oahuensis (Prokaryotes > Bacteria > other Gammaproteobacteria > Stenotrophomonas)
Projected from a reference pathway through KEGG orthologs, so not all of it need apply to this organism.

Reaction sequence 1:
Step 1: D-Fructose 6-phosphate <=> D-Mannose 6-phosphate. D-Mannose 6-phosphate <=> D-Fructose 6-phosphate (R00772, EC 5.3.1.8). Catalysed by mannose-1-phosphate guanylyltransferase / mannose-6-phosphate isomerase: PDM29_10300.
Step 2: D-Mannose 6-phosphate <=> D-Mannose 1-phosphate (R01818, EC 5.4.2.8). Catalysed by phosphomannomutase / phosphoglucomutase: PDM29_09085, PDM29_10305.
Step 3: D-Mannose 1-phosphate => GDP-mannose. GTP + D-Mannose 1-phosphate <=> Diphosphate + GDP-mannose (R00885, EC 2.7.7.13). Catalysed by mannose-1-phosphate guanylyltransferase / mannose-6-phosphate isomerase: PDM29_10300.

Reaction sequence 2:
Step 1: GDP-mannose => GDP-4-dehydro-6-deoxy-D-mannose. GDP-mannose <=> GDP-4-dehydro-6-deoxy-D-mannose + H2O (R00888, EC 4.2.1.47). Catalysed by GDPmannose 4,6-dehydratase: gmd (PDM29_10265).
Step 2: GDP-4-dehydro-6-deoxy-D-mannose => GDP-6-deoxy-D-talose. GDP-6-deoxy-D-talose + NAD+ <=> GDP-4-dehydro-6-deoxy-D-mannose + NADH + H+ (R03396, EC 1.1.1.135). Catalysed by GDP-6-deoxy-D-talose 4-dehydrogenase: PDM29_10270. Alternatively: GDP-6-deoxy-D-talose + NADP+ <=> GDP-4-dehydro-6-deoxy-D-mannose + NADPH + H+ (R03398, EC 1.1.1.135). Catalysed by GDP-6-deoxy-D-talose 4-dehydrogenase: PDM29_10270.

Further reactions:
  D-Fructose => D-Fructose 6-phosphate. ATP + D-Fructose <=> ADP + D-Fructose 6-phosphate (R00760, EC 2.7.1.4). Catalysed by fructokinase: PDM29_16070.
  D-Fructose 6-phosphate => D-Fructose 1,6-bisphosphate. ATP + D-Fructose 6-phosphate <=> ADP + D-Fructose 1,6-bisphosphate (R00756, EC 2.7.1.11). Catalysed by ATP-dependent phosphofructokinase / diphosphate-dependent phosphofructokinase: PDM29_03360.
  D-Fructose 1,6-bisphosphate => D-Fructose 6-phosphate. D-Fructose 1,6-bisphosphate + H2O <=> D-Fructose 6-phosphate + Orthophosphate (R00762, EC 3.1.3.11). Catalysed by fructose-1,6-bisphosphatase I: PDM29_07290.
  D-Fructose 6-phosphate <=> D-Fructose 1,6-bisphosphate. Diphosphate + D-Fructose 6-phosphate <=> Orthophosphate + D-Fructose 1,6-bisphosphate (R00764, EC 2.7.1.90). Catalysed by ATP-dependent phosphofructokinase / diphosphate-dependent phosphofructokinase: PDM29_03360.
  D-Fructose 1,6-bisphosphate <=> D-Glyceraldehyde 3-phosphate. D-Fructose 1,6-bisphosphate <=> Glycerone phosphate + D-Glyceraldehyde 3-phosphate (R01068, EC 4.1.2.13). Catalysed by fructose-bisphosphate aldolase, class I: PDM29_02980.
  D-Glyceraldehyde 3-phosphate <=> Glycerone phosphate (R01015, EC 5.3.1.1). Catalysed by triosephosphate isomerase (TIM): tpiA (PDM29_00920).
  D-Fructose 1-phosphate <=> Glycerone phosphate + D-Glyceraldehyde (R02568, EC 4.1.2.13). Catalysed by fructose-bisphosphate aldolase, class I: PDM29_02980.
  D-Mannose => D-Mannose 6-phosphate. Protein N(pi)-phospho-L-histidine + D-Mannose <=> Protein histidine + D-Mannose 6-phosphate (R02630, EC 2.7.1.191). Catalysed by mannose PTS system EIIA component: PDM29_12360.
  2-Dehydro-3-deoxy-L-rhamnonate => 2,4-Diketo-3-deoxy-L-fuconate. 2-Dehydro-3-deoxy-L-rhamnonate + NAD+ <=> 2,4-Diketo-3-deoxy-L-fuconate + NADH + H+ (R11339, EC 1.1.1.401). Catalysed by 2-dehydro-3-deoxy-L-rhamnonate dehydrogenase (NAD+): PDM29_18880.
  alpha-D-Glucose <=> D-Fructose (R00878, EC 5.3.1.5). Catalysed by xylose isomerase: xylA (PDM29_17905).
  L-Fucose => L-Fucono-1,5-lactone. L-Fucose + NAD+ <=> L-Fucono-1,5-lactone + NADH + H+ (R08926, EC 1.1.1.122). Catalysed by D-threo-aldose 1-dehydrogenase: PDM29_19990.

This pathway is Fructose and mannose metabolism - Stenotrophomonas oahuensis.
KEGG pathway sou00051
Class: Metabolism > Carbohydrate metabolism

Modules complete in this genome:
  GDP-Man biosynthesis, Fru-6P => GDP-Man (M01000)
  GDP-6-deoxy-Tal biosynthesis, GDP-Man => GDP-6-deoxy-Tal (M01019)
